XMP biosynthesis via salvage pathway in Clostridium fungisolvens

Class: Purine metabolism. Proteins placed by automatic annotation (unreviewed entries).

Sub-pathway: XMP from xanthine
Step 1 of 1: xanthine phosphoribosyltransferase (EC 2.4.2.22). Genes: xpt (bsdtw1_00865, A0A6V8SC29)
  XMP + diphosphate = xanthine + 5-phospho-alpha-D-ribose 1-diphosphate [RHEA:10800]
